A KEGG organism pathway
Organism: Escherichia coli BL21(DE3) (Prokaryotes > Bacteria > Enterobacteria > Escherichia)
Derived from the reference map by orthology, which does not show that the pathway is active here.

Reaction sequence 1:
(1) L-Glutamate => L-Glutamyl-tRNA(Glu). tRNA(Glu) + L-Glutamate + ATP <=> L-Glutamyl-tRNA(Glu) + Diphosphate + AMP (R05578, EC 6.1.1.17). Catalysed by glutamyl-tRNA synthetase: gltX (B21_02267).
(2) L-Glutamyl-tRNA(Glu) => (S)-4-Amino-5-oxopentanoate. L-Glutamyl-tRNA(Glu) + NADPH + H+ <=> (S)-4-Amino-5-oxopentanoate + tRNA(Glu) + NADP+ (R04109, EC 1.2.1.70). Catalysed by glutamyl-tRNA reductase: hemA (B21_01195).
(3) (S)-4-Amino-5-oxopentanoate => 5-Aminolevulinate. 5-Aminolevulinate <=> (S)-4-Amino-5-oxopentanoate (R02272, EC 5.4.3.8). Catalysed by glutamate-1-semialdehyde 2,1-aminomutase: hemL (B21_00152).
(4) 5-Aminolevulinate => Porphobilinogen. 2 5-Aminolevulinate <=> Porphobilinogen + 2 H2O (R00036, EC 4.2.1.24). Catalysed by porphobilinogen synthase: hemB (B21_00323).
(5) Porphobilinogen => Hydroxymethylbilane. 4 Porphobilinogen + H2O <=> Hydroxymethylbilane + 4 Ammonia (R00084, EC 2.5.1.61). Catalysed by hydroxymethylbilane synthase: hemC (B21_03629).
(6) Hydroxymethylbilane => Uroporphyrinogen III. Hydroxymethylbilane <=> Uroporphyrinogen III + H2O (R03165, EC 4.2.1.75). Catalysed by uroporphyrinogen-III synthase: hemD (B21_03628).
(7) Uroporphyrinogen III => Coproporphyrinogen III. Uroporphyrinogen III <=> Coproporphyrinogen III + 4 CO2 (R03197, EC 4.1.1.37). Catalysed by uroporphyrinogen decarboxylase: hemE (B21_03827).
(8) Coproporphyrinogen III => Protoporphyrinogen IX. Coproporphyrinogen III + Oxygen <=> Protoporphyrinogen IX + 2 CO2 + 2 H2O (R03220, EC 1.3.3.3). Catalysed by coproporphyrinogen III oxidase: hemF (B21_02298). Alternatively: Coproporphyrinogen III + 2 S-Adenosyl-L-methionine <=> Protoporphyrinogen IX + 2 CO2 + 2 L-Methionine + 2 5'-Deoxyadenosine (R06895, EC 1.3.98.3). Catalysed by oxygen-independent coproporphyrinogen III oxidase: hemN (B21_03701).
(9) Protoporphyrinogen IX => Protoporphyrin. Protoporphyrinogen IX + 3 Quinone <=> Protoporphyrin + 3 Hydroquinone (R09489, EC 1.3.5.3). Catalysed by menaquinone-dependent protoporphyrinogen oxidase: hemG (B21_03690).
(10) Protoporphyrin => Heme. Protoporphyrin + Fe2+ <=> Heme + 2 H+ (R00310, EC 4.98.1.1). Catalysed by protoporphyrin/coproporphyrin ferrochelatase: hemH (B21_00431).

Reaction sequence 2:
(1) L-Glutamyl-tRNA(Glu) => (S)-4-Amino-5-oxopentanoate. Reaction R04109 (hemA), as in step 2 of reaction sequence 1.
(2) (S)-4-Amino-5-oxopentanoate => 5-Aminolevulinate. Reaction R02272 (hemL), as in step 3 of reaction sequence 1.
(3) 5-Aminolevulinate => Porphobilinogen. Reaction R00036 (hemB), as in step 4 of reaction sequence 1.
(4) Porphobilinogen => Hydroxymethylbilane. Reaction R00084 (hemC), as in step 5 of reaction sequence 1.
(5) Hydroxymethylbilane => Uroporphyrinogen III. Reaction R03165 (hemD), as in step 6 of reaction sequence 1.
(6) Uroporphyrinogen III => Precorrin 2. 2 S-Adenosyl-L-methionine + Uroporphyrinogen III <=> 2 S-Adenosyl-L-homocysteine + Precorrin 2 (R03194, EC 2.1.1.107). Catalysed by uroporphyrin-III C-methyltransferase / precorrin-2 dehydrogenase / sirohydrochlorin ferrochelatase: cysG (B21_03171); uroporphyrin-III C-methyltransferase: hemX (B21_03627).
(7) Precorrin 2 => Sirohydrochlorin. Precorrin 2 + NAD+ <=> Sirohydrochlorin + NADH + H+ (R03947, EC 1.3.1.76). Catalysed by uroporphyrin-III C-methyltransferase / precorrin-2 dehydrogenase / sirohydrochlorin ferrochelatase: cysG.
(8) Sirohydrochlorin => Siroheme. Siroheme + 2 H+ <=> Fe2+ + Sirohydrochlorin (R02864, EC 4.99.1.4). Catalysed by uroporphyrin-III C-methyltransferase / precorrin-2 dehydrogenase / sirohydrochlorin ferrochelatase: cysG.

Reaction sequence 3 (genes listed for only part of it):
(1) Cob(II)yrinate a,c diamide => Adenosyl cobyrinate a,c diamide. 2 ATP + 2 Cob(II)yrinate a,c diamide + [Reduced NADPH---hemoprotein reductase] <=> 2 Triphosphate + 2 Adenosyl cobyrinate a,c diamide + [Oxidized NADPH---hemoprotein reductase] (R12184, EC 2.5.1.17). Catalysed by cob(I)alamin adenosyltransferase: btuR (B21_01256).
(2) Adenosyl cobyrinate a,c diamide => Adenosyl cobyrinate hexaamide. Reaction R05225. No gene is listed for this step.
(3) Adenosyl cobyrinate hexaamide => Adenosyl cobinamide. Reaction R07302. No gene is listed for this step.
(4) Adenosyl cobinamide => Adenosyl cobinamide phosphate. Adenosyl cobinamide + ATP <=> Adenosyl cobinamide phosphate + ADP (R05221, EC 2.7.1.156). Catalysed by adenosylcobinamide kinase / adenosylcobinamide-phosphate guanylyltransferase: cobU (B21_01891). Alternatively: Adenosyl cobinamide + GTP <=> Adenosyl cobinamide phosphate + GDP (R06558, EC 2.7.1.156). Catalysed by adenosylcobinamide kinase / adenosylcobinamide-phosphate guanylyltransferase: cobU.
(5) Adenosyl cobinamide phosphate => Adenosine-GDP-cobinamide. Adenosyl cobinamide phosphate + GTP <=> Adenosine-GDP-cobinamide + Diphosphate (R05222, EC 2.7.7.62). Catalysed by adenosylcobinamide kinase / adenosylcobinamide-phosphate guanylyltransferase: cobU.
(6) New starting compound: Dimethylbenzimidazole => N1-(5-Phospho-alpha-D-ribosyl)-5,6-dimethylbenzimidazole. Nicotinate D-ribonucleotide + Dimethylbenzimidazole <=> Nicotinate + N1-(5-Phospho-alpha-D-ribosyl)-5,6-dimethylbenzimidazole + H+ (R04148, EC 2.4.2.21). Catalysed by nicotinate-nucleotide--dimethylbenzimidazole phosphoribosyltransferase: cobT (B21_01889).
(7) N1-(5-Phospho-alpha-D-ribosyl)-5,6-dimethylbenzimidazole => alpha-Ribazole. N1-(5-Phospho-alpha-D-ribosyl)-5,6-dimethylbenzimidazole + H2O <=> alpha-Ribazole + Orthophosphate (R04594, EC 3.1.3.73). Catalysed by alpha-ribazole phosphatase: cobC (B21_00596).
(8) Adenosine-GDP-cobinamide + alpha-Ribazole => Cobamide coenzyme. Cobamide coenzyme + GMP <=> Adenosine-GDP-cobinamide + alpha-Ribazole (R05223, EC 2.7.8.26). Catalysed by adenosylcobinamide-GDP ribazoletransferase: cobS (B21_01890).

Further reactions:
- Coproporphyrin III => Fe-coproporphyrin III. Fe-coproporphyrin III + 2 H+ <=> Coproporphyrin III + Fe2+ (R11329, EC 4.99.1.9). Catalysed by protoporphyrin/coproporphyrin ferrochelatase: hemH.
- Cob(I)yrinate a,c diamide => Adenosyl cobyrinate a,c diamide. Cob(I)yrinate a,c diamide + ATP <=> Adenosyl cobyrinate a,c diamide + Triphosphate (R05220, EC 2.5.1.17). Catalysed by cob(I)alamin adenosyltransferase: btuR.
- Uroporphyrinogen I => Coproporphyrinogen I. Uroporphyrinogen I <=> Coproporphyrinogen I + 4 CO2 (R04972, EC 4.1.1.37). Catalysed by uroporphyrinogen decarboxylase: hemE.
- Fe2+ => Fe3+. Oxygen + 4 Fe2+ + 4 H+ <=> 4 Fe3+ + 2 H2O (R00078, EC 1.16.3.1). Catalysed by bacterioferritin: bfr (B21_03138).
- Bilirubin beta-diglucuronide => D-Urobilinogen. Bilirubin beta-diglucuronide + 2 H2O + 3 Reduced acceptor <=> D-Urobilinogen + 2 D-Glucuronate + 3 Acceptor (R04979, EC 3.2.1.31). Catalysed by beta-glucuronidase: uidA (B21_01576).
- Heme => Heme O. Heme + H2O + trans,trans-Farnesyl diphosphate <=> Heme O + Diphosphate (R07411, EC 2.5.1.141). Catalysed by heme o synthase: cyoE (B21_00383).
- Cob(I)alamin => Cobamide coenzyme. ATP + Cob(I)alamin <=> Triphosphate + Cobamide coenzyme (R01492, EC 2.5.1.154, 2.5.1.17). Catalysed by ethanolamine utilization cobalamin adenosyltransferase: eutT (B21_02312); cob(I)alamin adenosyltransferase: btuR.
- Cobinamide => Adenosyl cobinamide. ATP + Cobinamide <=> Triphosphate + Adenosyl cobinamide (R07268, EC 2.5.1.17). Catalysed by cob(I)alamin adenosyltransferase: btuR.

Compounds on the reference map, across all species:
L-Glutamate; Heme; Glycine; L-Threonine; Cobamide coenzyme; 5-Aminolevulinate; Bilirubin; Biliverdin; Cytochrome c; Cob(II)alamin; Siroheme; Cob(I)alamin; Porphobilinogen; Aquacob(III)alamin; Hydroxymethylbilane; Uroporphyrinogen III; Protoporphyrinogen IX; Hemoglobin; Chlorophyllide; Protoporphyrin; Precorrin 2; Uroporphyrin III; 4,5-Dioxopentanoate; Cyanocobalamin; Protochlorophyllide; L-Glutamyl-tRNA(Glu); Transferrin[Fe(II)]2; Dimethylbenzimidazole; Transferrin[Fe(III)]2; (R)-1-Aminopropan-2-ol; Coproporphyrinogen III; Aminoimidazole ribotide; Magnesium protoporphyrin; (S)-4-Amino-5-oxopentanoate; D-1-Aminopropan-2-ol O-phosphate; Magnesium protoporphyrin monomethyl ester; N1-(5-Phospho-alpha-D-ribosyl)-5,6-dimethylbenzimidazole; Chlorophyll a; Chlorophyll b; Uroporphyrinogen I; Uroporphyrin I; Coproporphyrinogen I; Coproporphyrin I; Coproporphyrin III; Precorrin 3A; Cobyrinate; Cobinamide; alpha-Ribazole; Coenzyme F430; Sirohydrochlorin; Apoferritin; Apotransferrin; Oxyhemoglobin; Myoglobin; Cytochrome a; Catalase; Peroxidase; (3Z)-Phycocyanobilin; Bilirubin beta-diglucuronide; L-Urobilinogen; I-Urobilinogen; D-Urobilinogen; L-Urobilin; Urobilin; D-Urobilin; Pheophytin a; Bacteriopheophytin; (3Z)-Phycoerythrobilin; (3Z)-Phytochromobilin; Precorrin 6Y; Precorrin 6X; Hydrogenobyrinate; Precorrin 3B; Precorrin 4; Precorrin 8X; Precorrin 5; Hydrogenobyrinate a,c diamide; Cob(II)yrinate a,c diamide; Cob(I)yrinate a,c diamide; Adenosyl cobyrinate a,c diamide; Adenosyl cobyrinate hexaamide; Adenosyl cobinamide; Adenosyl cobinamide phosphate; Adenosine-GDP-cobinamide; Bacteriochlorophyll a; Bacteriochlorophyll b; Cobalt-sirohydrochlorin; Cobalt-precorrin 4; Cobalt-precorrin 6; Cobalt-dihydro-precorrin 6; Cobalt-precorrin 8; 15,16-Dihydrobiliverdin; 13(1)-Hydroxy-magnesium-protoporphyrin IX 13-monomethyl ester; 13(1)-Oxo-magnesium-protoporphyrin IX 13-monomethyl ester; Divinylprotochlorophyllide; Divinyl chlorophyllide a; Divinylchlorophyll a; Zn-Bacteriochlorophyll a; L-Threonine O-3-phosphate; Fe2+; Fe3+; Heme A; Heme O; Cobalt-precorrin 5A; Cobalt-precorrin 5B; Cobalt-precorrin 7; 7(1)-Hydroxychlorophyllide a; Chlorophyllide b; Cobalt-factor III; Pheophorbide a; Red chlorophyll catabolite; Pyropheophorbide a; Primary fluorescent chlorophyll catabolite; 7(1)-Hydroxychlorophyll a; 3-Vinylbacteriochlorophyllide a; 3-Hydroxyethylbacteriochlorophyllide a; 3-Hydroxyethylchlorophyllide a; Bacteriochlorophyllide a; Bacteriochlorophyllide b; 8-Ethyl-12-methyl-3-vinylbacteriochlorophyllide d; Bacteriochlorophyllide d; Bacteriochlorophyllide c; Bacteriochlorophyll d; Bacteriochlorophyll c; Ferritin; 5-Oxo-delta-bilirubin; Geranylgeranyl bacteriochlorophyllide a; Fe-coproporphyrin III; 8,12-Diethyl-3-vinylbacteriochlorophyllide d; 12-Ethyl-8-propyl-3-vinylbacteriochlorophyllide d; 12-Ethyl-8-isobutyl-3-vinylbacteriochlorophyllide d; 8-Ethyl-12-methylbacteriochlorophyllide d; 8,12-Diethylbacteriochlorophyllide d; 12-Ethyl-8-propylbacteriochlorophyllide d; 12-Ethyl-8-isobutylbacteriochlorophyllide d; Geranylgeranyl bacteriochlorophyllide b; Nickel-sirohydrochlorin; Nickel-sirohydrochlorin a,c-diamide; 15,17(3)-Seco-F430-17(3)-acid; Bacteriochlorophyllide e; Biliverdin-IX-delta; Biliverdin-IX-beta; 5-Hydroxybenzimidazole; 12,18-Didecarboxysiroheme; Dihydro-heme d1; Heme d1; 5-Methoxybenzimidazole; 5-Methoxy-6-methylbenzimidazole

Name of this pathway: Porphyrin metabolism - Escherichia coli BL21(DE3)
KEGG pathway ebe00860
Class: Metabolism > Metabolism of cofactors and vitamins

Porphyrins are a group of chemical compounds with the backbone ring structure consisting of four linked pyrrole units. Metal complexes of porphyrins, as well as those of corrinoids with the one-carbon shorter ring structure, play important biological roles. They include iron-containing heme, magnesium-containing chlorophyll, nickel-containing coenzyme F430 and cobalt-containing cobamide (such as vitamin B12 coenzyme) as shown in this map.

Modules complete in this genome:
- Heme biosynthesis, plants and bacteria, glutamate => heme (M00121)
- Siroheme biosynthesis, glutamyl-tRNA => siroheme (M00846)

Related pathways:
- Purine metabolism; Alanine, aspartate and glutamate metabolism; Glycine, serine and threonine metabolism; Riboflavin metabolism
